GMP biosynthesis in Wigglesworthia glossinidia endosymbiont of Glossina morsitans morsitans (Yale colony)

Class: Purine metabolism. Proteins placed by automatic annotation (unreviewed entries).

Sub-pathway: GMP from XMP (L-Gln route)
Step 1 of 1: GMP synthase (glutamine-hydrolyzing) (EC 6.3.5.2). Genes: guaA (WIGMOR_0673, H6Q5J2)
  XMP + L-glutamine + ATP + H2O = GMP + L-glutamate + AMP + diphosphate + 2 H(+) [RHEA:11680]
